A KEGG organism pathway
Organism: Vulcanisaeta souniana (Prokaryotes > Archaea > Thermoproteota > Vulcanisaeta)
Derived from the reference map by orthology, which does not show that the pathway is active here.
Only part of this genome's gene assignments is listed here.

Reactions
- Succinate + Quinone => Fumarate + Hydroquinone. Quinone + Succinate <=> Hydroquinone + Fumarate (R02164, EC 1.3.5.1). Catalysed by succinate dehydrogenase flavoprotein subunit: Vsou_02100; succinate dehydrogenase iron-sulfur subunit: Vsou_16410; succinate dehydrogenase cytochrome b subunit: Vsou_16400; succinate dehydrogenase membrane anchor subunit: Vsou_16390.

Other genes on the map
- Vsou_11720: cytochrome oxidase subunit I [K00425; EC 7.1.1.7]
- Vsou_11730: cytochrome oxidase subunit I [K00425; EC 7.1.1.7]
- Vsou_24470: cytochrome oxidase subunit I [K00425; EC 7.1.1.7]
- Vsou_24480: cytochrome ubiquinol oxidase subunit I [K00425; EC 7.1.1.7]
- Vsou_17060: ATP synthase subunit A [K02117; EC 7.1.2.2, 7.2.2.1]
- Vsou_16960: vacuolar H+-transporting two-sector ATPase subunit F [K02122]
- ubiA (Vsou_11020): protoheme IX farnesyltransferase [K02257; EC 2.5.1.141]

Name of this pathway: Oxidative phosphorylation - Vulcanisaeta souniana
KEGG pathway vso00190
Class: Metabolism > Energy metabolism

Modules complete in this genome
- Succinate dehydrogenase, prokaryotes (M00149)
